A KEGG organism pathway
Organism: Komagataeibacter oboediens (Prokaryotes > Bacteria > Alphaproteobacteria > Komagataeibacter)
Genes are placed on KEGG's reference pathway by orthology. The organism may not use every step.

Reaction sequence 1:
1) GTP => Formamidopyrimidine nucleoside triphosphate. GTP + H2O <=> Formamidopyrimidine nucleoside triphosphate (R00428, EC 3.5.4.16). Catalysed by GTP cyclohydrolase IA: folE (LV478_03905).
2) Formamidopyrimidine nucleoside triphosphate => 2,5-Diaminopyrimidine nucleoside triphosphate. Formamidopyrimidine nucleoside triphosphate + H2O <=> 2,5-Diaminopyrimidine nucleoside triphosphate + Formate (R05046, EC 3.5.4.16). Catalysed by GTP cyclohydrolase IA: folE.
3) 2,5-Diaminopyrimidine nucleoside triphosphate <=> 2,5-Diamino-6-(5'-triphosphoryl-3',4'-trihydroxy-2'-oxopentyl)-amino-4-oxopyrimidine (R05048, EC 3.5.4.16). Catalysed by GTP cyclohydrolase IA: folE.
4) 2,5-Diamino-6-(5'-triphosphoryl-3',4'-trihydroxy-2'-oxopentyl)-amino-4-oxopyrimidine => 7,8-Dihydroneopterin 3'-triphosphate. 7,8-Dihydroneopterin 3'-triphosphate + H2O <=> 2,5-Diamino-6-(5'-triphosphoryl-3',4'-trihydroxy-2'-oxopentyl)-amino-4-oxopyrimidine (R04639, EC 3.5.4.16). Catalysed by GTP cyclohydrolase IA: folE.
5) 7,8-Dihydroneopterin 3'-triphosphate => 6-Carboxy-5,6,7,8-tetrahydropterin. 7,8-Dihydroneopterin 3'-triphosphate + H2O <=> 6-Carboxy-5,6,7,8-tetrahydropterin + Acetaldehyde + Triphosphate (R09959, EC 4.1.2.50). Catalysed by 6-pyruvoyltetrahydropterin/6-carboxytetrahydropterin synthase: LV478_10385.
6) 6-Carboxy-5,6,7,8-tetrahydropterin => 7-Carboxy-7-carbaguanine. 6-Carboxy-5,6,7,8-tetrahydropterin <=> 7-Carboxy-7-carbaguanine + Ammonia (R10002, EC 4.3.99.3). Catalysed by 7-carboxy-7-deazaguanine synthase: queE (LV478_10395).
7) 7-Carboxy-7-carbaguanine => 7-Cyano-7-carbaguanine. 2 ATP + Ammonia + 7-Carboxy-7-carbaguanine <=> 2 AMP + 2 Diphosphate + 7-Cyano-7-carbaguanine (R09978, EC 6.3.4.20). Catalysed by 7-cyano-7-deazaguanine synthase: queC (LV478_10390), LV478_10850.
8) 7-Cyano-7-carbaguanine => 7-Aminomethyl-7-carbaguanine. 7-Aminomethyl-7-carbaguanine + 2 NADP+ <=> 7-Cyano-7-carbaguanine + 2 NADPH + 2 H+ (R07605, EC 1.7.1.13). Catalysed by 7-cyano-7-deazaguanine reductase: queF (LV478_04145).

Reaction sequence 2:
1) GTP => (8S)-3',8-Cyclo-7,8-dihydroguanosine 5'-triphosphate. GTP + S-Adenosyl-L-methionine + Reduced acceptor <=> (8S)-3',8-Cyclo-7,8-dihydroguanosine 5'-triphosphate + 5'-Deoxyadenosine + L-Methionine + Acceptor (R09394, EC 4.1.99.22). Catalysed by GTP 3',8-cyclase: moaA (LV478_16135).
2) (8S)-3',8-Cyclo-7,8-dihydroguanosine 5'-triphosphate => Precursor Z. (8S)-3',8-Cyclo-7,8-dihydroguanosine 5'-triphosphate + H2O <=> Precursor Z + Diphosphate (R11372, EC 4.6.1.17). Catalysed by cyclic pyranopterin monophosphate synthase: moaC (LV478_15120).
3) Precursor Z => Molybdopterin. Precursor Z + 2 Thiocarboxy-[sulfur-carrier protein] <=> Molybdopterin + 2 Sulfur-carrier protein (R09395, EC 2.8.1.12). Catalysed by molybdopterin synthase catalytic subunit: LV478_15475.
4) Molybdopterin => Adenylated molybdopterin. ATP + Molybdopterin <=> Diphosphate + Adenylated molybdopterin (R09726, EC 2.7.7.75). Catalysed by molybdopterin adenylyltransferase: moaB (LV478_03915).
5) Adenylated molybdopterin => Molybdoenzyme molybdenum cofactor. Adenylated molybdopterin + Molybdate <=> Molybdoenzyme molybdenum cofactor + AMP + H2O (R09735, EC 2.10.1.1). Catalysed by molybdopterin molybdotransferase: LV478_13320, LV478_16020.

Reaction sequence 3 (genes listed for only part of it):
1) GTP => Formamidopyrimidine nucleoside triphosphate. Reaction R00428 (folE), as in step 1 of reaction sequence 1.
2) Formamidopyrimidine nucleoside triphosphate => 2,5-Diaminopyrimidine nucleoside triphosphate. Reaction R05046 (folE), as in step 2 of reaction sequence 1.
3) 2,5-Diaminopyrimidine nucleoside triphosphate => 2,5-Diamino-6-(5'-triphosphoryl-3',4'-trihydroxy-2'-oxopentyl)-amino-4-oxopyrimidine. Reaction R05048 (folE), as in step 3 of reaction sequence 1.
4) 2,5-Diamino-6-(5'-triphosphoryl-3',4'-trihydroxy-2'-oxopentyl)-amino-4-oxopyrimidine => 7,8-Dihydroneopterin 3'-triphosphate. Reaction R04639 (folE), as in step 4 of reaction sequence 1.
5) 7,8-Dihydroneopterin 3'-triphosphate => Dihydroneopterin phosphate. Reaction R04638. No gene is listed for this step.
6) Dihydroneopterin phosphate => 7,8-Dihydroneopterin. Reaction R04621. No gene is listed for this step.
7) 7,8-Dihydroneopterin => 6-(Hydroxymethyl)-7,8-dihydropterin. 7,8-Dihydroneopterin <=> Glycolaldehyde + 6-(Hydroxymethyl)-7,8-dihydropterin (R03504, EC 4.1.2.25). Catalysed by 7,8-dihydroneopterin aldolase/epimerase/oxygenase: folB (LV478_18180).
8) 6-(Hydroxymethyl)-7,8-dihydropterin => 6-Hydroxymethyl-7,8-dihydropterin diphosphate. ATP + 6-(Hydroxymethyl)-7,8-dihydropterin <=> AMP + 6-Hydroxymethyl-7,8-dihydropterin diphosphate (R03503, EC 2.7.6.3). Catalysed by 2-amino-4-hydroxy-6-hydroxymethyldihydropteridine diphosphokinase: folK (LV478_08495).
9) From the product of step 7: 6-(Hydroxymethyl)-7,8-dihydropterin => Dihydropteroate. 6-(Hydroxymethyl)-7,8-dihydropterin + 4-Aminobenzoate <=> Dihydropteroate + H2O (R03066, EC 2.5.1.15). Catalysed by dihydropteroate synthase: folP (LV478_03760).
10) From the product of step 8: 6-Hydroxymethyl-7,8-dihydropterin diphosphate => Dihydropteroate. 6-Hydroxymethyl-7,8-dihydropterin diphosphate + 4-Aminobenzoate <=> Diphosphate + Dihydropteroate (R03067, EC 2.5.1.15). Catalysed by dihydropteroate synthase: folP.
11) Dihydropteroate => Dihydrofolate. ATP + Dihydropteroate + L-Glutamate <=> ADP + Orthophosphate + Dihydrofolate (R02237, EC 6.3.2.12, 6.3.2.17). Catalysed by dihydrofolate synthase / folylpolyglutamate synthase: LV478_05785.
12) Dihydrofolate <=> Tetrahydrofolate. Reaction R00936 or R00939. No gene is listed for this step.

Further reactions:
  GTP => 2,5-Diamino-6-(5-phospho-D-ribosylamino)pyrimidin-4(3H)-one. GTP + 4 H2O <=> Formate + 2,5-Diamino-6-(5-phospho-D-ribosylamino)pyrimidin-4(3H)-one + 2 Orthophosphate (R00425, EC 3.5.4.25). Catalysed by 3,4-dihydroxy 2-butanone 4-phosphate synthase / GTP cyclohydrolase II: ribB (LV478_05400).
  7,8-Dihydroneopterin 3'-triphosphate => 6-Pyruvoyltetrahydropterin. 7,8-Dihydroneopterin 3'-triphosphate <=> 6-Pyruvoyltetrahydropterin + Triphosphate (R04286, EC 4.2.3.12). Catalysed by 6-pyruvoyltetrahydropterin/6-carboxytetrahydropterin synthase: LV478_10385.
  7,8-Dihydroneopterin => 7,8-Dihydroxanthopterin. 7,8-Dihydroneopterin + Oxygen <=> 7,8-Dihydroxanthopterin + Formate + Glycolaldehyde (R11037, EC 1.13.11.81). Catalysed by 7,8-dihydroneopterin aldolase/epimerase/oxygenase: folB.
  7,8-Dihydroneopterin <=> 7,8-Dihydromonapterin (R11073, EC 5.1.99.8). Catalysed by 7,8-dihydroneopterin aldolase/epimerase/oxygenase: folB.
  Tetrahydrofolate <=> THF-L-glutamate. ATP + Tetrahydrofolate + L-Glutamate <=> ADP + Orthophosphate + THF-L-glutamate (R00942, EC 6.3.2.17). Catalysed by dihydrofolate synthase / folylpolyglutamate synthase: LV478_05785.
  Molybdoenzyme molybdenum cofactor => Guanylyl molybdenum cofactor. Molybdoenzyme molybdenum cofactor + GTP <=> Guanylyl molybdenum cofactor + Diphosphate (R11581, EC 2.7.7.77). Catalysed by molybdenum cofactor guanylyltransferase: LV478_13330.
  Molybdoenzyme molybdenum cofactor => Cytidylyl molybdenum cofactor. Molybdoenzyme molybdenum cofactor + CTP <=> Cytidylyl molybdenum cofactor + Diphosphate (R11582, EC 2.7.7.76). Catalysed by molybdenum cofactor cytidylyltransferase: LV478_07360.
  THF-polyglutamate <=> THF-polyglutamate. ATP + THF-polyglutamate(n) + L-Glutamate <=> ADP + Orthophosphate + THF-polyglutamate(n+1) (R04241, EC 6.3.2.17). Catalysed by dihydrofolate synthase / folylpolyglutamate synthase: LV478_05785.

Name of this pathway: Folate biosynthesis - Komagataeibacter oboediens
KEGG pathway koi00790
Class: Metabolism > Metabolism of cofactors and vitamins

Modules complete in this genome:
  Molybdenum cofactor biosynthesis, GTP => molybdenum cofactor (M00880)
  PreQ1 biosynthesis, GTP => 7-Aminomethyl-7-deazaguanine (M00988)
